Phenylalanine, tyrosine and tryptophan biosynthesis - Paracoccus kondratievae
KEGG pathway pkd00400
Organism: Paracoccus kondratievae (Prokaryotes > Bacteria > Alphaproteobacteria > Paracoccus)
Genes are placed on KEGG's reference pathway by orthology. The organism may not use every step.
Class: Metabolism > Amino acid metabolism

[Shikimate pathway, phosphoenolpyruvate + erythrose-4P => chorismate (module M00022, complete in this genome)]
1) Phosphoenolpyruvate + D-Erythrose 4-phosphate => 2-Dehydro-3-deoxy-D-arabino-heptonate 7-phosphate. Phosphoenolpyruvate + D-Erythrose 4-phosphate + H2O <=> 2-Dehydro-3-deoxy-D-arabino-heptonate 7-phosphate + Orthophosphate (R01826, EC 2.5.1.54). Catalysed by 3-deoxy-7-phosphoheptulonate synthase: F8A10_04405, F8A10_20385.
2) 2-Dehydro-3-deoxy-D-arabino-heptonate 7-phosphate => 3-Dehydroquinate. 2-Dehydro-3-deoxy-D-arabino-heptonate 7-phosphate <=> 3-Dehydroquinate + Orthophosphate (R03083, EC 4.2.3.4). Catalysed by 3-dehydroquinate synthase: F8A10_05675.
3) 3-Dehydroquinate <=> 3-Dehydroshikimate. 3-Dehydroquinate <=> 3-Dehydroshikimate + H2O (R03084, EC 4.2.1.10). Catalysed by 3-dehydroquinate dehydratase II: aroQ (F8A10_00405).
4) 3-Dehydroshikimate <=> Shikimate. Shikimate + NADP+ <=> 3-Dehydroshikimate + NADPH + H+ (R02413, EC 1.1.1.25). Catalysed by shikimate dehydrogenase: F8A10_00050.
5) Shikimate => Shikimate 3-phosphate. ATP + Shikimate <=> ADP + Shikimate 3-phosphate (R02412, EC 2.7.1.71). Catalysed by shikimate kinase: F8A10_05670.
6) Shikimate 3-phosphate <=> 5-O-(1-Carboxyvinyl)-3-phosphoshikimate. Phosphoenolpyruvate + Shikimate 3-phosphate <=> Orthophosphate + 5-O-(1-Carboxyvinyl)-3-phosphoshikimate (R03460, EC 2.5.1.19). Catalysed by 3-phosphoshikimate 1-carboxyvinyltransferase: aroA (F8A10_02640).
7) 5-O-(1-Carboxyvinyl)-3-phosphoshikimate => Chorismate. 5-O-(1-Carboxyvinyl)-3-phosphoshikimate <=> Chorismate + Orthophosphate (R01714, EC 4.2.3.5). Catalysed by chorismate synthase: aroC (F8A10_07105).

[Tryptophan biosynthesis, chorismate => tryptophan (module M00023, complete in this genome)]
1) Chorismate => Anthranilate. Chorismate + Ammonia <=> Anthranilate + Pyruvate + H2O (R00985, EC 4.1.3.27). Catalysed by anthranilate synthase component I: F8A10_03135; anthranilate synthase component II: F8A10_03115. Alternatively: Chorismate + L-Glutamine <=> Anthranilate + Pyruvate + L-Glutamate (R00986, EC 4.1.3.27). Catalysed by anthranilate synthase component I: F8A10_03135; anthranilate synthase component II: F8A10_03115.
2) Anthranilate <=> N-(5-Phospho-D-ribosyl)anthranilate. N-(5-Phospho-D-ribosyl)anthranilate + Diphosphate <=> Anthranilate + 5-Phospho-alpha-D-ribose 1-diphosphate (R01073, EC 2.4.2.18). Catalysed by anthranilate phosphoribosyltransferase: trpD (F8A10_03110).
3) N-(5-Phospho-D-ribosyl)anthranilate <=> 1-(2-Carboxyphenylamino)-1-deoxy-D-ribulose 5-phosphate (R03509, EC 5.3.1.24). Catalysed by phosphoribosylanthranilate isomerase: F8A10_12340.
4) 1-(2-Carboxyphenylamino)-1-deoxy-D-ribulose 5-phosphate <=> Indoleglycerol phosphate. 1-(2-Carboxyphenylamino)-1-deoxy-D-ribulose 5-phosphate <=> Indoleglycerol phosphate + CO2 + H2O (R03508, EC 4.1.1.48). Catalysed by indole-3-glycerol phosphate synthase: trpC (F8A10_03100).
5) Indoleglycerol phosphate <=> L-Tryptophan. L-Serine + Indoleglycerol phosphate <=> L-Tryptophan + D-Glyceraldehyde 3-phosphate + H2O (R02722, EC 4.2.1.20). Catalysed by tryptophan synthase alpha chain: F8A10_00810; tryptophan synthase beta chain: trpB (F8A10_12330).

[Phenylalanine biosynthesis, chorismate => phenylpyruvate => phenylalanine (module M00024, partly present)]
1) Chorismate <=> Prephenate (R01715, EC 5.4.99.5). Catalysed by chorismate mutase: F8A10_08010.
2) Prephenate => Phenylpyruvate. Prephenate <=> Phenylpyruvate + H2O + CO2 (R01373, EC 4.2.1.51). Catalysed by prephenate dehydratase: F8A10_06505.
3) Phenylpyruvate <=> L-Phenylalanine. L-Phenylalanine + 2-Oxoglutarate <=> Phenylpyruvate + L-Glutamate (R00694, EC 2.6.1.1, 2.6.1.9). Catalysed by aspartate aminotransferase: F8A10_13070; aspartate aminotransferase: F8A10_09605; histidinol-phosphate aminotransferase: F8A10_09490, F8A10_18815.

[Further reactions]
- Prephenate <=> 3-(4-Hydroxyphenyl)pyruvate. Prephenate + NAD+ <=> 3-(4-Hydroxyphenyl)pyruvate + CO2 + NADH + H+ (R01728, EC 1.3.1.12). Catalysed by cyclohexadieny/prephenate dehydrogenase: F8A10_18810.
- 3-(4-Hydroxyphenyl)pyruvate <=> L-Tyrosine. L-Tyrosine + 2-Oxoglutarate <=> 3-(4-Hydroxyphenyl)pyruvate + L-Glutamate (R00734, EC 2.6.1.1, 2.6.1.9). Catalysed by aspartate aminotransferase: F8A10_13070; aspartate aminotransferase: F8A10_09605; histidinol-phosphate aminotransferase: F8A10_09490, F8A10_18815.
- L-Arogenate => L-Tyrosine. L-Arogenate + NAD+ <=> L-Tyrosine + CO2 + NADH + H+ (R00732, EC 1.3.1.43). Catalysed by cyclohexadieny/prephenate dehydrogenase: F8A10_18810.
- L-Arogenate => L-Phenylalanine. L-Arogenate <=> L-Phenylalanine + H2O + CO2 (R00691, EC 4.2.1.51). Catalysed by prephenate dehydratase: F8A10_06505.
- Indoleglycerol phosphate <=> Indole. Indoleglycerol phosphate <=> Indole + D-Glyceraldehyde 3-phosphate (R02340, EC 4.2.1.20). Catalysed by tryptophan synthase alpha chain: F8A10_00810; tryptophan synthase beta chain: trpB.
- Indole => L-Tryptophan. L-Serine + Indole <=> L-Tryptophan + H2O (R00674, EC 4.2.1.20). Catalysed by tryptophan synthase alpha chain: F8A10_00810; tryptophan synthase beta chain: trpB.

[Modules complete in this genome]
- Shikimate pathway, phosphoenolpyruvate + erythrose-4P => chorismate (M00022)
- Tryptophan biosynthesis, chorismate => tryptophan (M00023)
